Pex14
Organism: Rattus norvegicus (translated from human by orthology)
Identifier: A0A8I6A3Y4

Regulation collected from pathway and interaction resources:
1. Signalling regulators without a cited paper, each acts on Pex14: Cdk1 [PhosphoSite]
2. A0A0G2JSI8 regulates transcription of Pex14 [HTRIdb; PMID 20610535]
3. A6JNT8 regulates transcription of Pex14 [PAZAR; PMID 19505939]
4. Esr2 regulates transcription of Pex14 [PAZAR; PMID 21235772]
5. Ets1 regulates transcription of Pex14 [PAZAR, ReMap, DoRothEA confidence B; PMID 20019798]
6. Foxp3 regulates transcription of Pex14 [HTRIdb; PMID 20554955]
7. Myc (Myc proto-oncogene protein) induces transcription of Pex14 [DoRothEA-A, HTRI, HTRIdb, RegNetwork, TRED, DoRothEA confidence A; PMID 12747840]
8. Binding partners, no direction known: A0A8I6AE36 [HINT, HPRD, IntAct, Lit-BM-17, SPIKE; PMID 10704444, 12096124, 19197237, 21525035, 29997244, 31467278, 37398436, 16189514]; A6HRJ3 [HPRD, SPIKE; PMID 16169070, 16713569]; Hdac1 [HPRD, SPIKE; PMID 11863372, 16189514]; Med8 [HPRD, SPIKE; PMID 16169070]; Pex14 [HINT, HPRD, Lit-BM-17; PMID 10212238, 12096124, 21525035]; Pex19 [HINT, HPRD, IntAct, Lit-BM-17, SPIKE; PMID 10704444, 12096124, 19197237, 21525035, 29997244, 31467278, 37398436, 16189514]